UDP-alpha-D-glucuronate biosynthesis in Lutimaribacter saemankumensis

Class: Nucleotide-sugar biosynthesis. Proteins placed by automatic annotation (unreviewed entries).

Sub-pathway: UDP-alpha-D-glucuronate from UDP-alpha-D-glucose
Step 1 of 1: UDP-glucose 6-dehydrogenase (EC 1.1.1.22). Genes: SAMN05421850_10776 (A0A1G8Q171)
  UDP-alpha-D-glucose + 2 NAD(+) + H2O = UDP-alpha-D-glucuronate + 2 NADH + 3 H(+) [RHEA:23596]
